EMBL GEMs Arcobacter cibarius LMG 21996: Vitamins and Cofactor Biosynthesis
Organism: Arcobacter cibarius LMG 21996
3 reactions and 4 genes.
The model file names no subsystems; reactions are grouped by the subsystem or pathway that their identifiers have in BiGG, VMH, KEGG or MetaCyc, so a group may be only a fragment of its pathway.

1. Acyl Carrier Protein Synthase (ACPS), EC 3.6.1.-
   CoA + H2O => 2 H+ + Pantetheine 4'-phosphate + Adenosine 3',5'-bisphosphate  (cytosol)
   Genes: WP_024774535.1 or WP_024775869.1

2. 5,10-methylenetetrahydrofolate reductase (FADH2) (MTHFR), EC 1.7.99.5
   FADH2 + H+ + 5,10-Methylenetetrahydrofolate => 5-Methyltetrahydrofolate + FAD  (cytosol)
   Genes: WP_024774538.1

3. Phosphopantothenate-cysteine ligase (PPNCL), EC 6.3.2.5
   D-4'-Phosphopantothenate + CTP + L-Cysteine => N-((R)-4-Phosphopantothenoyl)-L-cysteine + CDP + H+ + Phosphate  (cytosol)
   Genes: WP_024775794.1

Genes: WP_024774535.1, WP_024775869.1, WP_024774538.1, WP_024775794.1